# DNA damage response > mismatch repair (MMR) > MSH2-x mismatch repair heterodimer components > component MSH6

Organism: Solanum lycopersicum
Source: MapMan bin assignment (PLAZA 5.0)

Genes assigned to this bin (1):
- LOC112941390 (DNA mismatch repair protein MSH6)

Identifier: 14.7.1.3
Parent bin: DNA damage response > mismatch repair (MMR) > MSH2-x mismatch repair heterodimer components
